Gemmobacter-aquarius (paromita98/RECONSTRUCTION-OF-GENOME-SCALE-METABOLIC-MODEL): heptadecane biosynthesis
Organism: Paragemmobacter aquarius
4 reactions and 1 gene.

reaction | equation | compartment | EC | gene rule | PMID
rxn08014_c0: myristate-[acyl-carrier-protein] ligase | ATP + ACP + Myristic acid -> PPi + H+ + AMP + Myristoyl-ACP | cytosol | 6.2.1.20 | NZ_CP028918_1_1272984_1270897 | -
rxn08020_c0: laurate-[acyl-carrier-protein] ligase | ATP + ACP + ddca -> PPi + H+ + AMP + Dodecanoyl-ACP | cytosol | 6.2.1.20 | NZ_CP028918_1_1272984_1270897 | -
rxn08021_c0: acyl-[acyl-carrier-protein] synthetase  (n-C10:0) | ATP + ACP + Decanoate -> PPi + H+ + AMP + Decanoyl-ACP | cytosol | 6.2.1.20 | NZ_CP028918_1_1272984_1270897 | -
rxn08022_c0: acyl-[acyl-carrier-protein] synthetase  (n-C8:0) | ATP + ACP + octanoate -> PPi + H+ + AMP + Octanoyl-ACP | cytosol | 6.2.1.20 | NZ_CP028918_1_1272984_1270897 | -